One subsystem of EMBL GEMs Bacillus ligniniphilus L1, a genome-scale metabolic model of Bacillus ligniniphilus L1: 79 reactions and 49 genes.
The model file names no subsystems; reactions are grouped by the subsystem or pathway that their identifiers have in BiGG, VMH, KEGG or MetaCyc, so a group may be only a fragment of its pathway.

1. Adenylate kinase, EC 2.7.4.3
   AMP + ATP ⇌ 2 ADP  (cytosol)
   Genes: WP_017729577.1

2. Adenylate cyclase, EC 4.6.1.1
   ATP → CAMP + Diphosphate  (cytosol)

3. 3',5'-cyclic-nucleotide phosphodiesterase, EC 3.1.4.53
   CAMP + H2O → AMP + H+  (cytosol)
   Genes: WP_017726856.1

4. ATP amine hydrolysis (spontaneous), EC 3.5.4.18
   ATP + H+ + H2O → ITP + Ammonium  (cytosol)
   Genes: none (spontaneous)

5. Nucleoside-triphosphatase (ITP), EC 3.6.1.5
   H2O + ITP → H+ + IDP + Phosphate  (cytosol)
   Genes: WP_017727261.1 or WP_026104982.1

6. Nucleoside triphosphate pyrophosphorylase (itp), EC 3.6.1.8
   H2O + ITP → H+ + IMP + Diphosphate  (cytosol)
   Genes: WP_017729500.1

7. Cytidine deaminase, EC 3.5.4.5
   Cytidine + H+ + H2O → Ammonium + Uridine  (cytosol)
   Genes: WP_017728385.1

8. Pyrimidine-nucleoside phosphorylase (uracil), EC 2.4.2.3
   Phosphate + Uridine ⇌ Alpha-D-Ribose 1-phosphate + Uracil  (cytosol)
   Genes: WP_017728158.1

9. Purine-nucleoside phosphorylase (Adenosine), EC 2.4.2.1
   Adenosine + Phosphate ⇌ Adenine + Alpha-D-Ribose 1-phosphate  (cytosol)
   Genes: WP_017728159.1 or WP_026105108.1

10. Adenine deaminase, EC 3.5.4.2
   Adenine + H+ + H2O → Hypoxanthine + Ammonium  (cytosol)
   Genes: WP_017729191.1 or WP_017729194.1

11. Hypoxanthine dehydrogenase, EC 1.17.1.4
   H2O + Hypoxanthine + NAD+ → H+ + NADH + Xanthine  (cytosol)
   Genes: WP_017729041.1 or WP_017729042.1

12. Purine-nucleoside phosphorylase (Xanthosine), EC 2.4.2.1
   Phosphate + Xanthosine ⇌ Alpha-D-Ribose 1-phosphate + Xanthine  (cytosol)
   Genes: WP_017728159.1 or WP_026105108.1

13. Purine-nucleoside phosphorylase (Guanosine), EC 2.4.2.15
   Guanosine + Phosphate ⇌ Guanine + Alpha-D-Ribose 1-phosphate  (cytosol)
   Genes: WP_017728159.1 or WP_026105108.1

14. Guanine phosphoribosyltransferase, EC 2.4.2.8
   Guanine + 5-Phospho-alpha-D-ribose 1-diphosphate → GMP + Diphosphate  (cytosol)
   Genes: WP_017729487.1

15. Guanylate kinase (GMP:ATP), EC 2.7.4.8
   ATP + GMP ⇌ ADP + GDP  (cytosol)
   Genes: WP_017727252.1

16. Purine-nucleoside phosphorylase (Deoxyguanosine), EC 2.4.2.4
   Deoxyguanosine + Phosphate ⇌ 2-Deoxy-D-ribose 1-phosphate + Guanine  (cytosol)
   Genes: WP_017728159.1 or WP_026105108.1

17. Deoxyuridine phosphorylase, EC 2.4.2.4
   Deoxyuridine + Phosphate ⇌ 2-Deoxy-D-ribose 1-phosphate + Uracil  (cytosol)
   Genes: WP_017728158.1 or WP_017728159.1

18. Purine-nucleoside phosphorylase (Deoxyadenosine), EC 2.4.2.1
   Deoxyadenosine + Phosphate ⇌ 2-Deoxy-D-ribose 1-phosphate + Adenine  (cytosol)
   Genes: WP_017728159.1 or WP_026105108.1

19. Purine-nucleoside phosphorylase (Deoxyinosine), EC 2.4.2.4
   Deoxyinosine + Phosphate ⇌ 2-Deoxy-D-ribose 1-phosphate + Hypoxanthine  (cytosol)
   Genes: WP_017728159.1 or WP_026105108.1

20. Thymidine phosphorylase, EC 2.4.2.4
   Phosphate + Thymidine ⇌ 2-Deoxy-D-ribose 1-phosphate + Thymine  (cytosol)
   Genes: WP_017728158.1

21. Hypoxanthine phosphoribosyltransferase (Hypoxanthine), EC 2.4.2.8
   Hypoxanthine + 5-Phospho-alpha-D-ribose 1-diphosphate → IMP + Diphosphate  (cytosol)
   Genes: WP_017729487.1

22. Purine-nucleoside phosphorylase (Inosine), EC 2.4.2.15
   Inosine + Phosphate ⇌ Hypoxanthine + Alpha-D-Ribose 1-phosphate  (cytosol)
   Genes: WP_017728159.1 or WP_026105108.1

23. Adenine phosphoribosyltransferase, EC 2.4.2.8
   Adenine + 5-Phospho-alpha-D-ribose 1-diphosphate → AMP + Diphosphate  (cytosol)
   Genes: WP_017728620.1

24. Uracil phosphoribosyltransferase, EC 2.4.2.9
   5-Phospho-alpha-D-ribose 1-diphosphate + Uracil → Diphosphate + UMP  (cytosol)
   Genes: WP_017725989.1 or WP_017727231.1

25. 5'-nucleotidase (UMP), EC 3.1.3.5
   H2O + UMP → Phosphate + Uridine  (cytosol)
   Genes: WP_017727702.1

26. Uridine kinase  ATPUridine, EC 2.7.1.48
   ATP + Uridine → ADP + H+ + UMP  (cytosol)
   Genes: WP_017728590.1

27. UMP kinase, EC 2.7.4.4
   ATP + UMP ⇌ ADP + UDP  (cytosol)
   Genes: WP_017728057.1 or WP_026105038.1

28. Uridine kinase (GTP:Uridine), EC 2.7.1.48
   GTP + Uridine → GDP + H+ + UMP  (cytosol)
   Genes: WP_017728590.1

29. Xanthine dehydrogenase, EC 1.17.1.4
   H2O + NAD+ + Xanthine → H+ + NADH + Urate  (cytosol)
   Genes: WP_017729041.1 or WP_017729042.1

30. Xanthine phosphoribosyltransferase, EC 2.4.2.8
   5-Phospho-alpha-D-ribose 1-diphosphate + Xanthine → Diphosphate + Xanthosine 5'-phosphate  (cytosol)
   Genes: WP_017729511.1

31. ATP:cytidine 5'-phosphotransferase, EC 2.7.1.48
   ATP + Cytidine → ADP + CMP + H+  (cytosol)
   Genes: WP_017728590.1

32. Cytidine kinase (GTP), EC 2.7.1.48
   Cytidine + GTP → CMP + GDP + H+  (cytosol)
   Genes: WP_017728590.1

33. Cytidylate kinase (CMP), EC 2.7.4.25
   ATP + CMP ⇌ ADP + CDP  (cytosol)
   Genes: WP_017728057.1

34. Nucleoside-diphosphate kinase (ATP:CDP), EC 2.7.4.6
   ATP + CDP ⇌ ADP + CTP  (cytosol)
   Genes: WP_017728032.1

35. Nucleoside-triphosphatase (CTP), EC 3.6.1.5
   CTP + H2O → CDP + H+ + Phosphate  (cytosol)
   Genes: WP_017727261.1

36. Ribonucleoside-diphosphate reductase (CDP), EC 1.17.4.1
   CDP + Reduced thioredoxin → DCDP + H2O + Oxidized thioredoxin  (cytosol)
   Genes: WP_017726983.1 or (WP_017729331.1 and WP_017729332.1)

37. Cytidylate kinase (dCMP), EC 2.7.4.25
   ATP + DCMP ⇌ ADP + DCDP  (cytosol)
   Genes: WP_017728057.1

38. Nucleoside-diphosphate kinase (ATP:dCDP), EC 2.7.4.6
   ATP + DCDP ⇌ ADP + DCTP  (cytosol)
   Genes: WP_017728032.1

39. Nucleoside triphosphate pyrophosphorylase (dctp), EC 3.6.1.65
   DCTP + H2O → DCMP + H+ + Diphosphate  (cytosol)
   Genes: WP_017726317.1 or WP_017729500.1

40. Nucleoside triphosphate pyrophosphorylase (ctp), EC 3.6.1.8
   CTP + H2O → CMP + H+ + Diphosphate  (cytosol)
   Genes: WP_017726317.1 or WP_017729500.1

41. Ribonucleoside triphosphate reductase  CTP, EC 1.17.4.2
   CTP + Reduced thioredoxin → DCTP + H2O + Oxidized thioredoxin  (cytosol)
   Genes: WP_017727632.1 or WP_017727968.1

42. Deoxycytidine deaminase, EC 3.5.4.5
   Deoxycytidine + H+ + H2O → Deoxyuridine + Ammonium  (cytosol)
   Genes: WP_017728385.1

43. Deoxyuridine kinase (ATP:Deoxyuridine), EC 2.7.1.21
   ATP + Deoxyuridine → ADP + DUMP + H+  (cytosol)
   Genes: WP_017725971.1

44. 5'-nucleotidase (dUMP), EC 3.1.3.89
   DUMP + H2O → Deoxyuridine + Phosphate  (cytosol)
   Genes: WP_017727702.1

45. Thymidylate synthase, EC 2.1.1.45
   DUMP + 5,10-Methylenetetrahydrofolate → 7,8-Dihydrofolate + DTMP  (cytosol)
   Genes: WP_017726370.1 or WP_017728250.1 or WP_017728547.1

46. DTMP kinase, EC 2.7.4.9
   ATP + DTMP ⇌ ADP + DTDP  (cytosol)
   Genes: WP_017729537.1

47. Nucleoside-diphosphate kinase (ATP:dTDP), EC 2.7.4.6
   ATP + DTDP ⇌ ADP + DTTP  (cytosol)
   Genes: WP_017728032.1

48. Nucleoside triphosphate pyrophosphorylase (dttp), EC 3.6.1.19
   DTTP + H2O → DTMP + H+ + Diphosphate  (cytosol)
   Genes: WP_017726317.1 or WP_017729500.1

49. 5'-nucleotidase (dTMP), EC 3.1.3.89
   DTMP + H2O → Phosphate + Thymidine  (cytosol)
   Genes: WP_017727702.1

50. Thymidine kinase (ATP:thymidine), EC 2.7.1.21
   ATP + Thymidine → ADP + DTMP + H+  (cytosol)
   Genes: WP_017725971.1

51. Uridylate kinase (dUMP), EC 2.7.4.9
   ATP + DUMP ⇌ ADP + DUDP  (cytosol)
   Genes: WP_017728057.1 or WP_017729537.1 or WP_026105038.1

52. Nucleoside-diphosphate kinase (ATP:dUDP), EC 2.7.4.6
   ATP + DUDP ⇌ ADP + DUTP  (cytosol)
   Genes: WP_017728032.1

53. DUTP diphosphatase, EC 3.6.1.23
   DUTP + H2O → DUMP + H+ + Diphosphate  (cytosol)
   Genes: WP_017726317.1

54. Diguanylate cyclase
   2 GTP → 2 Diphosphate + Cyclic diguanosine monophosphate  (cytosol)
   Genes: WP_017726830.1 or WP_017727137.1 or WP_017727912.1 or WP_017728076.1 or WP_017728687.1 or WP_017729269.1 or WP_017729345.1 or WP_017729442.1 or WP_035425478.1

55. GTP amine hydrolysis (spontaneous)
   GTP + H+ + H2O → Ammonium + XTP  (cytosol)
   Genes: none (spontaneous)

56. Nucleoside triphosphate pyrophosphorylase (xtp), EC 3.6.1.66
   H2O + XTP → H+ + Diphosphate + Xanthosine 5'-phosphate  (cytosol)
   Genes: WP_017726680.1

57. Linear diguanylate phosphodiesterase
   H2O + 5-Phosphoguanylyl(3->5)guanosine → 2 GMP + H+  (cytosol)

58. Nucleoside-diphosphate kinase (ATP:GDP), EC 2.7.4.6
   ATP + GDP ⇌ ADP + GTP  (cytosol)
   Genes: WP_017728032.1

59. Nucleoside-diphosphate kinase (ATP:UDP), EC 2.7.4.6
   ATP + UDP ⇌ ADP + UTP  (cytosol)
   Genes: WP_017728032.1

60. Nucleoside triphosphate pyrophosphorylase (utp), EC 3.6.1.8
   H2O + UTP → H+ + Diphosphate + UMP  (cytosol)
   Genes: WP_017729500.1

61. Ribonucleoside triphosphate reductase  UTP, EC 1.17.4.2
   Reduced thioredoxin + UTP → DUTP + H2O + Oxidized thioredoxin  (cytosol)
   Genes: WP_017727632.1 or WP_017727968.1

62. Nicotinate-nucleotide adenylyltransferase, EC 2.7.7.18
   ATP + H+ + Nicotinate D-ribonucleotide ⇌ Deamino-NAD+ + Diphosphate  (cytosol)
   Genes: WP_017728434.1

63. Nucleoside-triphosphatase (GTP), EC 3.6.5.6
   GTP + H2O → GDP + H+ + Phosphate  (cytosol)
   Genes: WP_017727261.1

64. Nucleoside triphosphate pyrophosphorylase (gtp), EC 3.6.1.8
   GTP + H2O → GMP + H+ + Diphosphate  (cytosol)
   Genes: WP_017726494.1 or WP_017728957.1 or WP_017729500.1

65. Nucleoside triphosphate pyrophosphorylase (atp), EC 3.6.1.8
   ATP + H2O → AMP + H+ + Diphosphate  (cytosol)
   Genes: WP_017729500.1

66. Ribonucleoside-diphosphate reductase (ADP), EC 1.17.4.1
   ADP + Reduced thioredoxin → DADP + H2O + Oxidized thioredoxin  (cytosol)
   Genes: WP_017726983.1 or (WP_017729331.1 and WP_017729332.1)

67. Deoxyadenylate kinase, EC 2.7.4.3
   ATP + DAMP ⇌ ADP + DADP  (cytosol)
   Genes: WP_017729577.1 or WP_081599614.1

68. Nucleoside-diphosphate kinase (ATP:dADP), EC 2.7.4.6
   ATP + DADP ⇌ ADP + DATP  (cytosol)
   Genes: WP_017728032.1

69. DATP amine hydrolysis (spontaneous)
   DATP + H+ + H2O → DITP + Ammonium  (cytosol)
   Genes: none (spontaneous)

70. Nucleoside triphosphate pyrophosphorylase (ditp), EC 3.6.1.66
   DITP + H2O → DIMP + H+ + Diphosphate  (cytosol)
   Genes: WP_017726680.1 or WP_017729500.1

71. 5'-nucleotidase (dIMP)
   DIMP + H2O → Deoxyinosine + Phosphate  (cytosol)

72. Nucleoside triphosphate pyrophosphorylase (datp), EC 3.6.1.19
   DATP + H2O → DAMP + H+ + Diphosphate  (cytosol)
   Genes: WP_017729500.1

73. Ribonucleoside-diphosphate reductase (GDP), EC 1.17.4.1
   GDP + Reduced thioredoxin → DGDP + H2O + Oxidized thioredoxin  (cytosol)
   Genes: WP_017726983.1 or (WP_017729331.1 and WP_017729332.1)

74. Deoxyguanylate kinase (dGMP:ATP), EC 2.7.4.8
   ATP + DGMP ⇌ ADP + DGDP  (cytosol)
   Genes: WP_017727252.1

75. Nucleoside-diphosphate kinase (ATP:dGDP), EC 2.7.4.6
   ATP + DGDP ⇌ ADP + DGTP  (cytosol)
   Genes: WP_017728032.1

76. Nucleoside triphosphate pyrophosphorylase (dgtp), EC 3.6.1.19
   DGTP + H2O → DGMP + H+ + Diphosphate  (cytosol)
   Genes: WP_017726494.1 or WP_017728957.1 or WP_017729500.1

77. Ribonucleoside-diphosphate reductase (UDP), EC 1.17.4.1
   Reduced thioredoxin + UDP → DUDP + H2O + Oxidized thioredoxin  (cytosol)
   Genes: WP_017726983.1 or (WP_017729331.1 and WP_017729332.1)

78. Ribonucleoside triphosphate reductase  ATP, EC 1.17.4.2
   ATP + Reduced thioredoxin → DATP + H2O + Oxidized thioredoxin  (cytosol)
   Genes: WP_017727632.1 or WP_017727968.1

79. Ribonucleoside triphosphate reductase  GTP, EC 1.17.4.2
   GTP + Reduced thioredoxin → DGTP + H2O + Oxidized thioredoxin  (cytosol)
   Genes: WP_017727632.1 or WP_017727968.1

Genes: WP_017729191.1, WP_017729194.1, WP_017729577.1, WP_017728620.1, WP_017728385.1, WP_017728590.1, WP_017728057.1, WP_081599614.1, WP_017727252.1, WP_017726830.1, WP_017727137.1, WP_017727912.1, WP_017728076.1, WP_017728687.1, WP_017729269.1, WP_017729345.1, WP_017729442.1, WP_035425478.1, WP_017729537.1, WP_017725971.1, WP_017728158.1, WP_017728159.1, WP_017726317.1, WP_017729487.1, WP_017729041.1, WP_017729042.1, WP_017728032.1, WP_017728434.1, WP_017727702.1, WP_017727261.1, WP_026104982.1, WP_017726494.1, WP_017728957.1, WP_017729500.1, WP_017726680.1, WP_017726856.1, WP_026105108.1, WP_017726983.1, WP_017729331.1, WP_017729332.1, WP_017727632.1, WP_017727968.1, WP_017726370.1, WP_017728250.1, WP_017728547.1, WP_026105038.1, WP_017725989.1, WP_017727231.1, WP_017729511.1

Subsystem: Nucleotide Salvage Pathway